xylan biosynthesis

Organism: Cucumis melo
Source: MuskmelonCyc enzyme list, placed on PMN pathways by enzyme name (computationally predicted pathway/genome database)

Identifier: PWY-5800
Pathway class: Secondary Cell Wall
Linked pathways: UDP-α-D-xylose -> UDP-α-D-xylose biosynthesis
Evidence in the reference record: experimental
References: PMID 17944810

Summary (from the reference record of this pathway):
Xylans are a major group of hemicellulose present in the plant cell wall especially in the secondary cell wall and considered to be the second most abundant biopolymer in the plant kingdom. They consist of an β-(1- 4) linked D-xylosyl back bone partially substituted on C2 or C3 position with α- linked L-arabinose or acetyl esters or 4-O-methyl D-glucuronate or D-glucuronate. The ratio and type of substitution vary from plant to plant and even between cell types with in the same plant. While the primary cell walls of dicot plants have α-D-glucuronate (GlcA) and/or 4-O-methyl-α-D-glucuronate (4-O-Me-GlcA) residues as at O-2 of one out of every 6 to 12 xylosyl residue, the xylans in primary walls of grasses have abundant α-L-arabinofuranosyl side chains attached through (1-3) and (1-2) linkages and have only a small amount of glucuronosyl side chains[PMID 11469588].

Reaction steps:
1. UDP-α-D-xylose + a (1→4)-β-D-xylan => UDP + a (1→4)-β-D-xylan (EC 2.4.2.24; RXN-9104)
   enzyme: alpha-xylosyltransferase, encoded by MELO3C017931.2, MELO3C017933.2, MELO3C017935.2, MELO3C007577.2, MELO3C000392.2, MELO3C015689.2, MELO3C021821.2, MELO3C021822.2, MELO3C003459.2, MELO3C003488.2, MELO3C009322.2, MELO3C006326.2
2. UDP-α-D-glucuronate + a (1→4)-β-D-xylan => a glucuronoxylan + UDP (EC 2.4.1; RXN-9094)
   no enzyme is linked to this step in the database
3. UDP-β-L-arabinopyranose + a (1→4)-β-D-xylan => an arabinoxylan + UDP (EC 2.4.2; RXN-9093)
   no enzyme is linked to this step in the database
   follows step 1

Genes (12): MELO3C017931.2, MELO3C017933.2, MELO3C017935.2, MELO3C007577.2, MELO3C000392.2, MELO3C015689.2, MELO3C021821.2, MELO3C021822.2, MELO3C003459.2, MELO3C003488.2, MELO3C009322.2, MELO3C006326.2
